Organism: Rhizobium azibense. Proteins placed by automatic annotation (unreviewed entries).

Sub-pathway: 2-amino-4-hydroxy-6-hydroxymethyl-7,8-dihydropteridine diphosphate from 7,8-dihydroneopterin triphosphate
Step 3 of 4: dihydroneopterin aldolase (EC 4.1.2.25). Genes: EV130_105502 (A0A4R3QU01)
  7,8-dihydroneopterin = 6-hydroxymethyl-7,8-dihydropterin + glycolaldehyde [RHEA:10540]

Sub-pathway: 7,8-dihydrofolate from 2-amino-4-hydroxy-6-hydroxymethyl-7,8-dihydropteridine diphosphate and 4-aminobenzoate
Step 1 of 2: dihydropteroate synthase (EC 2.5.1.15). Genes: EV130_105501 (A0A4R3QZ93)
  (7,8-dihydropterin-6-yl)methyl diphosphate + 4-aminobenzoate = 7,8-dihydropteroate + diphosphate [RHEA:19949]
Step 2 of 2: tetrahydrofolate synthase (EC 6.3.2.17). Genes: EV130_10735 (A0A4R3RMX9)
  (6S)-5,6,7,8-tetrahydrofolyl-(gamma-L-Glu)(n) + L-glutamate + ATP = (6S)-5,6,7,8-tetrahydrofolyl-(gamma-L-Glu)(n+1) + ADP + phosphate + H(+) [RHEA:10580]

Sub-pathway: 5,6,7,8-tetrahydrofolate from 7,8-dihydrofolate
Step 1 of 1: dihydrofolate reductase (EC 1.5.1.3). Genes: EV130_105222 (A0A4V2VBN4)
  (6S)-5,6,7,8-tetrahydrofolate + NADP(+) = 7,8-dihydrofolate + NADPH + H(+) [RHEA:15009]

Not placed at a step:
Other members. Genes: EV130_105503 (A0A4R3QWA8)

Pathway: tetrahydrofolate biosynthesis (cofactor biosynthesis) in Rhizobium azibense.
